Organism: Rahnella woolbedingensis. Proteins placed by automatic annotation (unreviewed entries).

Sub-pathway: XMP from xanthine
Step 1 of 1: xanthine phosphoribosyltransferase (EC 2.4.2.22); hypoxanthine phosphoribosyltransferase (EC 2.4.2.8). Genes: gpt (D6C13_05390, A0A419NCN2)
  XMP + diphosphate = xanthine + 5-phospho-alpha-D-ribose 1-diphosphate [RHEA:10800]
  IMP + diphosphate = hypoxanthine + 5-phospho-alpha-D-ribose 1-diphosphate [RHEA:17973]
  GMP + diphosphate = guanine + 5-phospho-alpha-D-ribose 1-diphosphate [RHEA:25424]

Pathway: XMP biosynthesis via salvage pathway (purine metabolism) in Rahnella woolbedingensis.
